MapMan bin: External stimuli response > toxic compounds > arsenic
Species: Brassica napus
Database: MapMan bin assignment (PLAZA 5.0)
Identifier: 26.7.2
Parent bin: External stimuli response > toxic compounds
Child terms with annotated genes: External stimuli response > toxic compounds > arsenic > arsenate reductase (ACR2) (2); External stimuli response > toxic compounds > arsenic > arsenate reductase (HAC) (11); External stimuli response > toxic compounds > arsenic > glutathione-mediated detoxification (14); External stimuli response > toxic compounds > arsenic > vacuolar sequestration (10)

External stimuli response > toxic compounds > arsenic > arsenate reductase (ACR2) (2):
C03p01520 A03p01180

External stimuli response > toxic compounds > arsenic > arsenate reductase (HAC) (11):
- A02p44600
- A06p33540
- C09p12100
- A01p02940
- C01p03290
- A07p17690
- A09p10210
- A07p03620
- C03p58800
- C07p05850
- C07p25640

External stimuli response > toxic compounds > arsenic > glutathione-mediated detoxification (14):
A09p68110, A06p47490, C02p00670, A02p28210, A09p48070, C09p26330, C07p26700, C02p44610, C09p26320, A09p20810, C02p00660, C08p30280, A09p20790, C08p52550

External stimuli response > toxic compounds > arsenic > vacuolar sequestration (10):
- C03p76740
- C04p14080
- A05p10980
- C05p29340
- A09p36040
- A08p24480
- C07p15160
- A07p09950
- A09p36070
- C05p29360
